Organism: Candidatus Vecturithrix granuli. Proteins placed by automatic annotation (unreviewed entries).

Sub-pathway: isopentenyl diphosphate from 1-deoxy-D-xylulose 5-phosphate
Step 1 of 6: 1-deoxy-D-xylulose-5-phosphate reductoisomerase (EC 1.1.1.267). Genes: dxr (U27_04674, A0A081BZF2)
  2-C-methyl-D-erythritol 4-phosphate + NADP(+) = 1-deoxy-D-xylulose 5-phosphate + NADPH + H(+) [RHEA:13717]
Step 2 of 6: 2-C-methyl-D-erythritol 4-phosphate cytidylyltransferase (EC 2.7.7.60). Genes: ispD (U27_01652, A0A0S6WA88)
  2-C-methyl-D-erythritol 4-phosphate + CTP + H(+) = 4-CDP-2-C-methyl-D-erythritol + diphosphate [RHEA:13429]
Step 4 of 6: 2-C-methyl-D-erythritol 2,4-cyclodiphosphate synthase (EC 4.6.1.12). Genes: ispF (U27_01647, A0A0S6W9B3)
  4-CDP-2-C-methyl-D-erythritol 2-phosphate = 2-C-methyl-D-erythritol 2,4-cyclic diphosphate + CMP [RHEA:23864]
Step 5 of 6: (E)-4-hydroxy-3-methylbut-2-enyl-diphosphate synthase (flavodoxin) (EC 1.17.7.3). Genes: ispG (U27_04676, A0A081BZF4)
  (2E)-4-hydroxy-3-methylbut-2-enyl diphosphate + oxidized [flavodoxin] + H2O + 2 H(+) = 2-C-methyl-D-erythritol 2,4-cyclic diphosphate + reduced [flavodoxin] [RHEA:43604]
Step 6 of 6: 4-hydroxy-3-methylbut-2-enyl diphosphate reductase (EC 1.17.7.4). Genes: ispH (U27_00623, A0A081C820)
  dimethylallyl diphosphate + 2 oxidized [2Fe-2S]-[ferredoxin] + H2O = (2E)-4-hydroxy-3-methylbut-2-enyl diphosphate + 2 reduced [2Fe-2S]-[ferredoxin] + 2 H(+) [RHEA:24825]
  isopentenyl diphosphate + 2 oxidized [2Fe-2S]-[ferredoxin] + H2O = (2E)-4-hydroxy-3-methylbut-2-enyl diphosphate + 2 reduced [2Fe-2S]-[ferredoxin] + 2 H(+) [RHEA:24488]

Pathway: isopentenyl diphosphate biosynthesis via DXP pathway (isoprenoid biosynthesis) in Candidatus Vecturithrix granuli.
